Transport, Outer Membrane Porin in Pelobacter carbinolicus DSM 2380
Subsystem of EMBL GEMs Pelobacter carbinolicus DSM 2380, a genome-scale metabolic model of Pelobacter carbinolicus DSM 2380. It holds 53 reactions and 3 genes.
The model file names no subsystems; reactions are grouped by the subsystem or pathway that their identifiers have in BiGG, VMH, KEGG or MetaCyc, so a group may be only a fragment of its pathway.

reaction | equation | compartment | EC | gene rule | PMID
4HBAtex: 4-hydroxy-benzyl alcohol transport via diffusion (extracellular to periplasm) | 4-Hydroxy-benzyl alcohol [extracellular space] <=> 4-Hydroxy-benzyl alcohol [periplasm] | several | - | WP_011340245.1 or WP_011341918.1 | -
ACtex: Acetate transport via diffusion (extracellular to periplasm) | Acetate [extracellular space] <=> Acetate [periplasm] | several | - | WP_011340245.1 or WP_011341918.1 | -
ADEtex: Adenine transport via diffusion (extracellular to periplasm) | Adenine [extracellular space] <=> Adenine [periplasm] | several | - | - | -
ALAALAtex: D-alanyl-D-alanine (DalaDala) transport via diffusion (extracellular to periplasm) | D-Alanyl-D-alanine [extracellular space] <=> D-Alanyl-D-alanine [periplasm] | several | - | - | -
BUTtex: Butyrate transport via diffusion (extracellular to periplasm) | Butyrate (n-C4:0) [extracellular space] <=> Butyrate (n-C4:0) [periplasm] | several | - | WP_011340245.1 or WP_011341918.1 | -
CA2tex: Calcium (Ca+2) transport via diffusion (extracellular to periplasm) | Calcium [extracellular space] <=> Calcium [periplasm] | several | 3.6.3.8 | WP_011340245.1 or WP_011341918.1 | -
CD2tex: Cadmium (Cd+2) transport via diffusion (extracellular to periplasm) | Cadmium [extracellular space] <=> Cadmium [periplasm] | several | - | WP_011340245.1 or WP_011341918.1 | -
CITtex: Citrate transport via diffusion (extracellular to periplasm) | Citrate [extracellular space] <=> Citrate [periplasm] | several | - | - | -
CLtex: Chloride (Cl-1) transport via diffusion (extracellular to periplasm) | Chloride [extracellular space] <=> Chloride [periplasm] | several | - | WP_011340245.1 or WP_011341918.1 | -
CO2tex: CO2 transport via diffusion (extracellular to periplasm) | CO2 [extracellular space] <=> CO2 [periplasm] | several | - | WP_011340245.1 or WP_011341918.1 | -
COBALT2tex: Cobalt (Co+2) transport via diffusion (extracellular to periplasm) | Co2+ [extracellular space] <=> Co2+ [periplasm] | several | - | WP_011340245.1 or WP_011341918.1 | -
CU2tex: Copper (Cu+2) transport via diffusion (extracellular to periplasm) | Cu2+ [extracellular space] <=> Cu2+ [periplasm] | several | - | WP_011340245.1 or WP_011341918.1 | -
DALAtex: D-Alanine transport via diffusion (extracellular to periplasm) | D-Alanine [extracellular space] <=> D-Alanine [periplasm] | several | - | - | -
DCAtex: Decanoate transport via diffusion (extracellular to periplasm) | Decanoate (n-C10:0) [extracellular space] <=> Decanoate (n-C10:0) [periplasm] | several | - | - | -
ETOHtex: Ethanol transport via diffusion (extracellular to periplasm) | Ethanol [extracellular space] <=> Ethanol [periplasm] | several | - | WP_011340245.1 or WP_011341918.1 | -
FE2tex: Iron (II) transport via diffusion (extracellular to periplasm) | Fe2+ [extracellular space] <=> Fe2+ [periplasm] | several | - | WP_011340245.1 or WP_011341918.1 | -
FE3tex: Iron (III) transport via diffusion (extracellular to periplasm) | Fe3+ [extracellular space] <=> Fe3+ [periplasm] | several | - | WP_011340245.1 or WP_011341918.1 | -
FORtex: Formate transport via diffusion (extracellular to periplasm) | Formate [extracellular space] <=> Formate [periplasm] | several | - | WP_011340245.1 or WP_011341918.1 | -
G3PEtex: Glycero-3-phosphoethanolamine transport via diffusion (extracellular to periplasm) | Sn-Glycero-3-phosphoethanolamine [extracellular space] <=> Sn-Glycero-3-phosphoethanolamine [periplasm] | several | - | - | -
GLCURtex: D-glucuronat transport via diffusion (extracellular to periplasm) | D-Glucuronate [extracellular space] <=> D-Glucuronate [periplasm] | several | - | WP_011340245.1 or WP_011341918.1 | -
GLYCtex: Glycerol transport via diffusion (extracellular to periplasm) | Glycerol [extracellular space] <=> Glycerol [periplasm] | several | - | WP_011340245.1 or WP_011341918.1 | -
H2Otex: H2O transport via diffusion (extracellular to periplasm) | H2O [extracellular space] <=> H2O [periplasm] | several | - | WP_011340245.1 or WP_011341918.1 or WP_011342761.1 (can also be spontaneous) | -
H2Stex: H2s transport via diffusion (extracellular to periplasm) | Hydrogen sulfide [extracellular space] <=> Hydrogen sulfide [periplasm] | several | - | - | -
H2tex: Hydrogen transport via diffusion (extracellular to periplasm) | H2 [extracellular space] <=> H2 [periplasm] | several | - | WP_011340245.1 or WP_011341918.1 | -
Htex: Proton transport via diffusion (extracellular to periplasm) | H+ [extracellular space] <=> H+ [periplasm] | several | - | WP_011340245.1 or WP_011341918.1 | -
HYXNtex: Hypoxanthine transport via diffusion (extracellular to periplasm) | Hypoxanthine [extracellular space] <=> Hypoxanthine [periplasm] | several | - | WP_011340245.1 or WP_011341918.1 | -
ILEtex: L-isoleucine transport via diffusion (extracellular to periplasm) | L-Isoleucine [extracellular space] <=> L-Isoleucine [periplasm] | several | - | WP_011340245.1 or WP_011341918.1 | -
INDOLEtex: Indole transport via diffusion (extracellular to periplasm) | Indole [extracellular space] <=> Indole [periplasm] | several | - | - | -
Ktex: Potassium transport via diffusion (extracellular to periplasm) | Potassium [extracellular space] <=> Potassium [periplasm] | several | - | WP_011340245.1 or WP_011341918.1 | -
LEUtex: L-leucine transport via diffusion (extracellular to periplasm) | L-Leucine [extracellular space] <=> L-Leucine [periplasm] | several | - | WP_011340245.1 or WP_011341918.1 | -
LYStex: L-lysine transport via diffusion (extracellular to periplasm) | L-Lysine [extracellular space] <=> L-Lysine [periplasm] | several | - | WP_011340245.1 or WP_011341918.1 | -
MEOHtex: Methanol transport via diffusion (extracellular to periplasm) | Methanol [extracellular space] <=> Methanol [periplasm] | several | - | WP_011340245.1 or WP_011341918.1 | -
MG2tex: Magnesium (Mg+2) transport via diffusion (extracellular to periplasm) | Magnesium [extracellular space] <=> Magnesium [periplasm] | several | - | WP_011340245.1 or WP_011341918.1 | -
MNtex: Manganese (Mn+2) transport via diffusion (extracellular to periplasm) | Mn2+ [extracellular space] <=> Mn2+ [periplasm] | several | - | WP_011340245.1 or WP_011341918.1 | -
MOBDtex: Molybdate transport via diffusion (extracellular to periplasm) | Molybdate [extracellular space] <=> Molybdate [periplasm] | several | - | WP_011340245.1 or WP_011341918.1 | -
MSO3tex: Methanesulfonate transport via diffusion (extracellular to periplasm) | Methanesulfonate [extracellular space] <=> Methanesulfonate [periplasm] | several | - | WP_011340245.1 or WP_011341918.1 | -
NAtex: Sodium transport via diffusion (extracellular to periplasm) | Sodium [extracellular space] <=> Sodium [periplasm] | several | - | WP_011340245.1 or WP_011341918.1 | -
NH4tex: Ammonia transport via diffusion (extracellular to periplasm) | Ammonium [extracellular space] <=> Ammonium [periplasm] | several | - | WP_011340245.1 or WP_011341918.1 (can also be spontaneous) | -
NI2tex: Nickel transport via diffusion (extracellular to periplasm) | Nickel [extracellular space] <=> Nickel [periplasm] | several | - | WP_011340245.1 or WP_011341918.1 | -
NO2tex: Nitrite transport via diffusion (extracellular to periplasm) | Nitrite [extracellular space] <=> Nitrite [periplasm] | several | - | WP_011340245.1 or WP_011341918.1 | -
NO3tex: Nitrate transport via diffusion (extracellular to periplasm) | Nitrate [extracellular space] <=> Nitrate [periplasm] | several | - | WP_011340245.1 or WP_011341918.1 | -
OCTAtex: Octanoate transport via diffusion (extracellular to periplasm) | Octanoate (n-C8:0) [extracellular space] <=> Octanoate (n-C8:0) [periplasm] | several | - | - | -
PItex: Phosphate transport via diffusion (extracellular to periplasm) | Phosphate [extracellular space] <=> Phosphate [periplasm] | several | - | WP_011340245.1 or WP_011341918.1 | -
PPAtex: Propionate transport via diffusion | Propionate (n-C3:0) [extracellular space] <=> Propionate (n-C3:0) [periplasm] | several | - | WP_011340245.1 or WP_011341918.1 | -
PROGLYtex: L-Prolinylglycine transport via diffusion (extracellular to periplasm) | L-Prolinylglycine [extracellular space] <=> L-Prolinylglycine [periplasm] | several | - | - | -
PTRCtex: Putrescine transport via diffusion (extracellular to periplasm) | Putrescine [extracellular space] <=> Putrescine [periplasm] | several | - | - | -
PYRtex: Pyruvate transport via diffusion (extracellular to periplasm) | Pyruvate [extracellular space] <=> Pyruvate [periplasm] | several | - | WP_011340245.1 or WP_011341918.1 | -
SO3tex: Sulfite transport via diffusion (extracellular to periplasm) | Sulfite [extracellular space] <=> Sulfite [periplasm] | several | - | WP_011340245.1 or WP_011341918.1 | -
SO4tex: Sulfate transport via diffusion (extracellular to periplasm) | Sulfate [extracellular space] <=> Sulfate [periplasm] | several | - | WP_011340245.1 or WP_011341918.1 | -
SUCCtex: Succinate transport via diffusion (extracellular to periplasm) | Succinate [extracellular space] <=> Succinate [periplasm] | several | - | - | -
TSULtex: Thiosulfate transport via diffusion (extracellular to periplasm) | Thiosulfate [extracellular space] <=> Thiosulfate [periplasm] | several | - | WP_011340245.1 or WP_011341918.1 | -
VALtex: L-valine transport via diffusion (extracellular to periplasm) | L-Valine [extracellular space] <=> L-Valine [periplasm] | several | - | WP_011340245.1 or WP_011341918.1 | -
Zn2tex: Zinc (Zn+2) transport via diffusion (extracellular to periplasm) | Zinc [extracellular space] <=> Zinc [periplasm] | several | - | WP_011340245.1 or WP_011341918.1 | -